# Nucleotide excision repair - Halalkalibacterium halodurans
KEGG pathway bha03420
Organism: Halalkalibacterium halodurans (Prokaryotes > Bacteria > Bacilli > Halalkalibacterium)
Genes are placed on KEGG's reference pathway by orthology. The organism may not use every step.
Class: Genetic Information Processing > Replication and repair

[Genes]
* mfd (BH0069): transcription-repair coupling factor (TRCF) [K03723; EC 5.6.2.4]
* uvrA (BH3594): excinuclease ABC (subunit A) [K03701]
* BH0714: excinuclease ABC (subunit A) [K03701]
* uvrB (BH3595): excinuclease ABC (subunit B) [K03702]
* uvrC (BH3097): excinuclease ABC (subunit C) [K03703]
* pcrA (BH0648): ATP-dependent DNA helicase [K03657; EC 5.6.2.4]
* BH2834: ATP-dependent DNA helicase [K03657; EC 5.6.2.4]
* polA (BH3153): DNA polymerase I [K02335; EC 2.7.7.7]
* lig (BH0649): DNA ligase (polydeoxyribonucleotide synthase (NAD+)) [K01972; EC 6.5.1.2]
